Pantothenate and CoA biosynthesis in unclassified Muribaculaceae (metagenomic species pangenome msp_0525)
Subsystem of Gut microbiome atlas model msp_0525, a genome-scale metabolic model of unclassified Muribaculaceae (metagenomic species pangenome msp_0525). It holds 11 reactions.
The model file names no subsystems; reactions are grouped by the subsystem or pathway that their identifiers have in BiGG, VMH, KEGG or MetaCyc, so a group may be only a fragment of its pathway.

- 2 Pyruvate + H+ → CO2 + ALCTT in the cytosol. 2-Acetolactate pyruvate-lyase (carboxylating) (EC 2.2.1.6, 4.1.3.18), no gene assigned.
- NADPH + H+ + ALCTT → NADP + 2,3-Dihydroxy-isovalerate in the cytosol. 2,3-Dihydroxy-3-methylbutanoate:NADP+ oxidoreductase (isomerizing) (EC 1.1.1.86), no gene assigned.
- 2,3-Dihydroxy-isovalerate → H2O + 3-Methyl-2-oxobutanoate in the cytosol. 2,3-Dihydroxy-3-methylbutanoate hydro-lyase (EC 4.2.1.9), no gene assigned.
- ATP + Pantetheine → ADP + Phosphopantetheine in the cytosol. ATP:pantothenate 4'-phosphotransferase (EC 2.7.1.33, 2.7.1.34), no gene assigned.
- ATP + Phosphopantetheine ⇌ PPi + Dephospho-CoA in the cytosol. ATP:pantetheine-4'-phosphate adenylyltransferase (EC 2.7.7.3), no gene assigned.
- ATP + Dephospho-CoA → ADP + CoA in the cytosol. ATP:dephospho-CoA 3'-phosphotransferase (EC 2.7.1.24), no gene assigned.
- ATP + N-Pantothenoylcysteine ⇌ ADP + (R)-4'-Phosphopantothenoyl-L-cysteine in the cytosol. ATP:pantothenate 4'-phosphotransferase (EC 2.7.1.33), no gene assigned.
- H+ + (R)-4'-Phosphopantothenoyl-L-cysteine → CO2 + Phosphopantetheine in the cytosol. N-[(R)-4'-Phosphopantothenoyl]-L-cysteine carboxy-lyase (EC 4.1.1.36), no gene assigned.
- CoA + apo-ACP → Adenosine 3-5-bisphosphate + ACP in the cytosol. CoA:apo-[acyl-carrier-protein] pantetheinephosphotransferase (EC 2.7.8.7), no gene assigned.
- ATP + PAN → ADP + 4-phosphopantothenate in the cytosol. ATP:pantothenate 4'-phosphotransferase (EC 2.7.1.33), no gene assigned.
- CTP + L-Cysteine + 4-phosphopantothenate → PPi + CMP + (R)-4'-Phosphopantothenoyl-L-cysteine in the cytosol. phosphopantothenate-cysteine ligase (EC 6.3.2.5), no gene assigned.